NAD biosynthesis in Geoalkalibacter subterraneus Red1

Genome GCF_000827125.1 (Thermodesulfobacteriota); 7 of 9 orthologous groups present.

- NadB, Aspartate oxidase (COG0029; EC 1.4.3.16): GSUB_RS10290 (WP_040200674.1, 532 aa)
  L-aspartate + O2 = iminosuccinate + H2O2
- NadA, Quinolinate synthase (COG0379; EC 2.5.1.72): GSUB_RS15645 (WP_040201662.1, 304 aa)
  iminosuccinate + dihydroxyacetone phosphate = quinolinate + phosphate + 2 H2O + H(+)
- NadC, Nicotinate-nucleotide pyrophosphorylase (COG0157; EC 2.4.2.19): GSUB_RS05745 (WP_040202153.1, 277 aa)
  nicotinate beta-D-ribonucleotide + CO2 + diphosphate = quinolinate + 5-phospho-alpha-D-ribose 1-diphosphate + 2 H(+)
- PncB, Nicotinate phosphoribosyltransferase (COG1488; EC 6.3.4.21): GSUB_RS05830 (WP_040199713.1, 473 aa)
  5-phospho-alpha-D-ribose 1-diphosphate + nicotinate + ATP + H2O = nicotinate beta-D-ribonucleotide + ADP + phosphate + diphosphate
- NadD, Nicotinate mononucleotide adenylyltransferase (COG1057; EC 2.7.7.18): GSUB_RS02045 (WP_040198973.1, 215 aa)
  nicotinate beta-D-ribonucleotide + ATP + H(+) = deamido-NAD(+) + diphosphate
- NadE, NAD+ synthase (COG0171; EC 6.3.1.5): GSUB_RS13065 (WP_040201177.1, 656 aa)
  deamido-NAD(+) + NH4(+) + ATP = AMP + diphosphate + NAD(+) + H(+)
- PncC, Nicotinamide mononucleotide deamidase (COG1546; EC 3.5.1.42): GSUB_RS03130 (WP_052464444.1, 416 aa)
  beta-nicotinamide D-ribonucleotide + H2O = nicotinate beta-D-ribonucleotide + NH4(+)
Not found in this genome: NadR (COG1056), NadR3 (COG3172)
